A KEGG organism pathway
Organism: Flexistipes sinusarabici (Prokaryotes > Bacteria > Deferribacterota > Flexistipes)
Derived from the reference map by orthology, which does not show that the pathway is active here.
Only part of this genome's gene assignments is listed here.

Reactions:
* L-Tyrosine <=> 3-(4-Hydroxyphenyl)pyruvate. L-Tyrosine + 2-Oxoglutarate <=> 3-(4-Hydroxyphenyl)pyruvate + L-Glutamate (R00734, EC 2.6.1.1, 2.6.1.9). Catalysed by aspartate aminotransferase: Flexsi_2202; histidinol-phosphate aminotransferase: Flexsi_1843.
* Succinate semialdehyde => Succinate. Succinate semialdehyde + NAD+ + H2O <=> Succinate + NADH + H+ (R00713, EC 1.2.1.16). Catalysed by succinate-semialdehyde dehydrogenase / glutarate-semialdehyde dehydrogenase: Flexsi_1933.
* Succinate semialdehyde => Succinate. Succinate semialdehyde + NADP+ + H2O <=> Succinate + NADPH + H+ (R00714, EC 1.2.1.16, 1.2.1.79). Catalysed by succinate-semialdehyde dehydrogenase / glutarate-semialdehyde dehydrogenase: Flexsi_1933.
* 3,4-Dihydroxyphenylethyleneglycol <=> 3,4-Dihydroxymandelaldehyde. 3,4-Dihydroxyphenylethyleneglycol + NAD+ <=> 3,4-Dihydroxymandelaldehyde + NADH + H+ (R04880, EC 1.1.1.1). Catalysed by alcohol dehydrogenase, propanol-preferring: Flexsi_1985.

Name of this pathway: Tyrosine metabolism - Flexistipes sinusarabici
KEGG pathway fsi00350
Class: Metabolism > Amino acid metabolism
